Metabolic network seed_Seed257313_1 of Bordetella pertussis (strain Tohama I / ATCC BAA-589 / NCTC 13251): one group of reactions.

- 2-Phospho-4-(cytidine 5'-diphospho)-2-C-methyl-D-erythritol CMP-lyase (cyclizing) (rxn03910): CMP + 2-C-methyl-D-erythritol 2,4-cyclic diphosphate <=> 4-CDP-2-C-methyl-D-erythritol 2-phosphate [cytoplasm]. Genes: peg.755
- ATP diphosphate-lyase (cyclizing; 3',5'-cyclic-AMP-forming) (rxn00065): ATP => diphosphate + 3',5'-cyclic AMP [cytoplasm]. Genes: peg.3777 or peg.3778

Group: Lyases: phosphorus-oxygen lyases (EC 4.6)
